1-deoxy-D-xylulose 5-phosphate biosynthesis in Microbulbifer donghaiensis

Class: Metabolic intermediate biosynthesis. Proteins placed by automatic annotation (unreviewed entries).

Sub-pathway: 1-deoxy-D-xylulose 5-phosphate from D-glyceraldehyde 3-phosphate and pyruvate
Step 1 of 1: 1-deoxy-D-xylulose-5-phosphate synthase (EC 2.2.1.7). Genes: dxs (SAMN04487965_1512, A0A1M4ZDW5)
  D-glyceraldehyde 3-phosphate + pyruvate + H(+) = 1-deoxy-D-xylulose 5-phosphate + CO2 [RHEA:12605]
